Organism: Aphidius gifuensis. Proteins placed by automatic annotation (unreviewed entries).

Sub-pathway: S-adenosyl-L-methionine from L-methionine
Step 1 of 1: methionine adenosyltransferase (EC 2.5.1.6). Genes: HCN44_004266 (A0A834Y0L5)
  L-methionine + ATP + H2O = S-adenosyl-L-methionine + phosphate + diphosphate [RHEA:21080]

Pathway: S-adenosyl-L-methionine biosynthesis (amino-acid biosynthesis) in Aphidius gifuensis.
